Pathway: Amino sugar and nucleotide sugar metabolism - Tardiphaga sp. 709
KEGG pathway tard00520
Organism: Tardiphaga sp. 709 (Prokaryotes > Bacteria > Alphaproteobacteria > Tardiphaga)
Genes are placed on KEGG's reference pathway by orthology. The organism may not use every step.
Only part of this genome's gene assignments is listed here.
Class: Metabolism > Glycan biosynthesis and metabolism

[UDP-MurNAc biosynthesis, Fru-6P => UDP-MurNAc (module M00995, complete in this genome)]
(1) D-Fructose 6-phosphate => D-Glucosamine 6-phosphate. L-Glutamine + D-Fructose 6-phosphate <=> L-Glutamate + D-Glucosamine 6-phosphate (R00768, EC 2.6.1.16). Catalysed by glutamine---fructose-6-phosphate transaminase (isomerizing): glmS (RSO67_01015).
(2) D-Glucosamine 6-phosphate <=> alpha-D-Glucosamine 1-phosphate. alpha-D-Glucosamine 1-phosphate <=> D-Glucosamine 6-phosphate (R02060, EC 5.4.2.10). Catalysed by phosphoglucosamine mutase: glmM (RSO67_24055).
(3) alpha-D-Glucosamine 1-phosphate => N-Acetyl-alpha-D-glucosamine 1-phosphate. Acetyl-CoA + alpha-D-Glucosamine 1-phosphate <=> CoA + N-Acetyl-alpha-D-glucosamine 1-phosphate (R05332, EC 2.3.1.157). Catalysed by bifunctional UDP-N-acetylglucosamine pyrophosphorylase / glucosamine-1-phosphate N-acetyltransferase: glmU (RSO67_01005).
(4) N-Acetyl-alpha-D-glucosamine 1-phosphate => UDP-N-acetyl-alpha-D-glucosamine. UTP + N-Acetyl-alpha-D-glucosamine 1-phosphate <=> Diphosphate + UDP-N-acetyl-alpha-D-glucosamine (R00416, EC 2.7.7.23). Catalysed by bifunctional UDP-N-acetylglucosamine pyrophosphorylase / glucosamine-1-phosphate N-acetyltransferase: glmU.
(5) UDP-N-acetyl-alpha-D-glucosamine => UDP-N-acetyl-3-(1-carboxyvinyl)-D-glucosamine. Phosphoenolpyruvate + UDP-N-acetyl-alpha-D-glucosamine <=> UDP-N-acetyl-3-(1-carboxyvinyl)-D-glucosamine + Orthophosphate (R00660, EC 2.5.1.7). Catalysed by UDP-N-acetylglucosamine 1-carboxyvinyltransferase: murA (RSO67_12150).
(6) UDP-N-acetyl-3-(1-carboxyvinyl)-D-glucosamine => UDP-N-acetylmuramate. UDP-N-acetylmuramate + NAD+ <=> UDP-N-acetyl-3-(1-carboxyvinyl)-D-glucosamine + NADH + H+ (R03191, EC 1.3.1.98). Catalysed by UDP-N-acetylmuramate dehydrogenase: murB (RSO67_26910). Alternatively: UDP-N-acetylmuramate + NADP+ <=> UDP-N-acetyl-3-(1-carboxyvinyl)-D-glucosamine + NADPH + H+ (R03192, EC 1.3.1.98). Catalysed by UDP-N-acetylmuramate dehydrogenase: murB.

[Further reactions]
N-Acetylmuramate => N-Acetylmuramic acid alpha-1-phosphate. N-Acetylmuramate + ATP <=> N-Acetylmuramic acid alpha-1-phosphate + ADP (R11024, EC 2.7.1.221). Catalysed by N-acetylmuramate 1-kinase: tsaE (RSO67_18370).
alpha-D-Glucose 6-phosphate <=> D-Glucose 1-phosphate. D-Glucose 1-phosphate <=> alpha-D-Glucose 6-phosphate (R00959, EC 5.4.2.2). Catalysed by phosphoglucomutase: pgm (RSO67_13030).
UDP-glucose <=> UDP-alpha-D-galactose (R00291, EC 5.1.3.2). Catalysed by UDP-glucose 4-epimerase: RSO67_21950.
N-Acetyl-D-glucosamine => N-Acetyl-alpha-D-glucosamine 1-phosphate. N-Acetyl-D-glucosamine + ATP <=> N-Acetyl-alpha-D-glucosamine 1-phosphate + ADP (R08968, EC 2.7.1.162, 2.7.1.-). Catalysed by N-acetylmuramate 1-kinase: tsaE.
Chitobiose => N-Acetyl-D-glucosamine. Chitobiose + H2O <=> 2 N-Acetyl-D-glucosamine (R00022, EC 3.2.1.52). Catalysed by beta-N-acetylhexosaminidase: nagZ (RSO67_00670).
D-Glucose 1-phosphate <=> CDP-glucose. CTP + D-Glucose 1-phosphate <=> Diphosphate + CDP-glucose (R00956, EC 2.7.7.33). Catalysed by glucose-1-phosphate cytidylyltransferase: rfbF (RSO67_27455).

[Modules complete in this genome]
UDP-Glc biosynthesis, Glc => UDP-Glc (M00549)
UDP-GlcNAc biosynthesis, prokaryotes, Fru-6P => UDP-GlcNAc (M00909)
UDP-MurNAc biosynthesis, Fru-6P => UDP-MurNAc (M00995)
